AGORA2 Pseudomonas massiliensis DSM 29075: Beta-alanine metabolism
Organism: Pseudomonas massiliensis DSM 29075
4 reactions and 11 genes.
Reactions are grouped by the subsystem they have in other AGORA2 strains.

- 4-Aminobutanal + H2O + NAD+ -> 4-Aminobutanoate + 2 H+ + NADH in the cytoplasm. Aminobutyraldehyde Dehydrogenase (EC 1.2.1.-, 1.2.1.19, 1.2.1.3), encoded by BN1188_RS20740 or BN1188_RS11175 or BN1188_RS17265 or BN1188_RS03200 or BN1188_RS05155 or BN1188_RS20815 or BN1188_RS13485 or BN1188_RS13510. Rhea 19108; KEGG R02549; MetaNetX MNXR95191.
- 4-Aminobutanal + H2O + NADP+ <-> 4-Aminobutanoate + 2 H+ + NADPH in the cytoplasm. 4-Aminobutyraldehyde:nad[c]+ oxidoreductase (EC 1.2.1.3), encoded by BN1188_RS17265 or BN1188_RS03200 or BN1188_RS05155 or BN1188_RS20815 or BN1188_RS11175 or BN1188_RS20740. MetaNetX MNXR14923.
- beta-Aminopropion aldehyde + H2O + NAD+ -> beta-alanine + 2 H+ + NADH in the cytoplasm. Beta-Aminopropion Aldehyde:NAD+ Oxidoreductase, encoded by BN1188_RS20740 or BN1188_RS11175 or BN1188_RS03200 or BN1188_RS17265 or BN1188_RS05155 or BN1188_RS20815. MetaNetX MNXR95891.
- beta-alanine + Pyruvate <-> L-alanine + 3-oxopropanoate in the cytoplasm. B-alanine-pyruvate aminotransferase (EC 2.6.1.18), encoded by BN1188_RS21470 or BN1188_RS17310 or BN1188_RS01790. MetaNetX MNXR738.